NAD(+) biosynthesis in Metamycoplasma orale

Class: Cofactor biosynthesis. Proteins placed by automatic annotation (unreviewed entries).

Sub-pathway: nicotinate D-ribonucleotide from nicotinate
Step 1 of 1: nicotinate phosphoribosyltransferase (EC 6.3.4.21); nicotinate-nucleotide diphosphorylase (carboxylating) (EC 2.4.2.19). Genes: pncB (NCTC10112_00481, A0A448ZXL5)
  5-phospho-alpha-D-ribose 1-diphosphate + nicotinate + ATP + H2O = nicotinate beta-D-ribonucleotide + ADP + phosphate + diphosphate [RHEA:36163]
  nicotinate beta-D-ribonucleotide + CO2 + diphosphate = quinolinate + 5-phospho-alpha-D-ribose 1-diphosphate + 2 H(+) [RHEA:12733]

Sub-pathway: deamido-NAD(+) from nicotinate D-ribonucleotide
Step 1 of 1: nicotinate-nucleotide adenylyltransferase (EC 2.7.7.18). Genes: nadD (NCTC10112_00067, A0A448ZVA2)
  nicotinate beta-D-ribonucleotide + ATP + H(+) = deamido-NAD(+) + diphosphate [RHEA:22860]

Sub-pathway: NAD(+) from deamido-NAD(+) (ammonia route)
Step 1 of 1: NAD(+) synthase (EC 6.3.1.5). Genes: nadE_2 (NCTC10112_00282, A0A448ZZS2)
  deamido-NAD(+) + NH4(+) + ATP = AMP + diphosphate + NAD(+) + H(+) [RHEA:21188]
